L-glutamate biosynthesis via GLT pathway in Peltaster fructicola

Class: Amino-acid biosynthesis. Proteins placed by automatic annotation (unreviewed entries).

Sub-pathway: L-glutamate from 2-oxoglutarate and L-glutamine (NAD(+) route)
Step 1 of 1: glutamate synthase (NADH) (EC 1.4.1.14). Genes: AMS68_008030 (A0A6H0Y683)
  2 L-glutamate + NAD(+) = L-glutamine + 2-oxoglutarate + NADH + H(+) [RHEA:13753]
